Two-component system - Streptococcus dentalis
KEGG pathway sden02020
Organism: Streptococcus dentalis (Prokaryotes > Bacteria > Bacilli > Streptococcus)
Derived from the reference map by orthology, which does not show that the pathway is active here.
Class: Environmental Information Processing > Signal transduction

Interactions and regulation (reference wiring, genes placed by orthology):
- vicK activates yycF by phosphorylation.
- Bacitracin is linked to the complex of SM121_08720 [braE] + SM121_08640 [braD]/SM121_08725 [braD] (relation type not given).
- SM121_07925 [ciaH] inhibits SM121_07930 [ciaR].
- SM121_07930 [ciaR] induces expression of SM121_07930 [ciaR] and SM121_07925 [ciaH].
- SM121_06330 [nisK] activates SM121_06335 [nisR] by phosphorylation.
- SM121_06335 [nisR] induces expression of SM121_06330 [nisK] and SM121_06335 [nisR].
- SM121_00940 [agrC] activates SM121_00945 [agrA] by phosphorylation.
- SM121_02240 [comD] activates SM121_02245 [comE] by phosphorylation.
- SM121_02245 [comE] induces expression of SM121_02240 [comD], SM121_02245 [comE] and SM121_02140 [comX1_2].
- SM121_08720 [braE] activates SM121_08735 [braS].
- SM121_08735 [braS] activates SM121_08740 [braR] by phosphorylation.
- SM121_08740 [braR] induces expression of SM121_08640 [braD]/SM121_08725 [braD] and SM121_08720 [braE].

Genes:
- SM121_07975: phosphate ABC transporter substrate-binding protein PstS family protein [K02040]
- SM121_02225: S1C family serine protease [K04771; EC 3.4.21.107]
- vicK (SM121_05030): (GenBank) cell wall metabolism sensor histidine kinase VicK [K07652; EC 2.7.13.3]
- yycF (SM121_05025): (GenBank) response regulator YycF [K07668]
- dnaA (SM121_02215): (GenBank) chromosomal replication initiator protein DnaA [K02313]
- SM121_08720: ABC transporter permease [K19084]
- SM121_08640: ABC transporter ATP-binding protein [K19083]
- SM121_08725: ABC transporter ATP-binding protein [K19083]
- SM121_08735: sensor histidine kinase [K19081; EC 2.7.13.3]
- SM121_08740: response regulator transcription factor [K19082]
- dltA (SM121_02445): (GenBank) D-alanine--poly(phosphoribitol) ligase subunit DltA [K03367; EC 6.1.1.13]
- dltB (SM121_02450): (GenBank) D-alanyl-lipoteichoic acid biosynthesis protein DltB [K03739]
- dltC (SM121_02455): (GenBank) D-alanine--poly(phosphoribitol) ligase subunit DltC [K14188; EC 6.1.1.13]
- dltD (SM121_02460): (GenBank) D-alanyl-lipoteichoic acid biosynthesis protein DltD [K03740]
- SM121_07925: HAMP domain-containing sensor histidine kinase [K14982; EC 2.7.13.3]
- SM121_07930: response regulator transcription factor [K14983]
- SM121_00325: M15 family metallopeptidase [K07260; EC 3.4.17.14]
- ldcB (SM121_06165): (GenBank) LD-carboxypeptidase LdcB/DacB [K07260; EC 3.4.17.14]
- SM121_06330: HAMP domain-containing sensor histidine kinase [K20487; EC 2.7.13.3]
- SM121_06335: response regulator transcription factor [K20488]
- SM121_00940: GHKL domain-containing protein [K07706; EC 2.7.13.3]
- SM121_00945: response regulator transcription factor [K07707]
- SM121_02240: GHKL domain-containing protein [K12294; EC 2.7.13.3]
- SM121_02245: LytTR family DNA-binding domain-containing protein [K12295]
- SM121_02140: sigma-70 family RNA polymerase sigma factor [K12296]
- SM121_02165: serine hydrolase [K01467; EC 3.5.2.6]
